Minicystis-rosea (paromita98/RECONSTRUCTION-OF-GENOME-SCALE-METABOLIC-MODEL): icosapentaenoate biosynthesis III (8-desaturase, mammals)
Organism: Minicystis rosea
33 reactions and 2 genes.

- ATP + CoA + Butyrate → H+ + AMP + PPi + Butyryl-CoA in the cytosol. Butanoate:CoA ligase (AMP-forming) (EC 6.2.1.3), encoded by NZ_CP016211_1_3178765_3177107 or NZ_CP016211_1_8035428_8036978.
- ATP + CoA + Palmitate → H+ + AMP + PPi + Palmitoyl-CoA in the cytosol. Palmitate:CoA ligase (AMP-forming) (EC 6.2.1.3), encoded by NZ_CP016211_1_3178765_3177107 or NZ_CP016211_1_8035428_8036978.
- ATP + CoA + fa1 → AMP + PPi + fa1coa in the cytosol. FACOAL140(ISO) (EC 6.2.1.3), encoded by NZ_CP016211_1_3178765_3177107 or NZ_CP016211_1_8035428_8036978.
- ATP + CoA + fa4 → AMP + PPi + fa4coa in the cytosol. FACOAL150(anteiso) (EC 6.2.1.3), encoded by NZ_CP016211_1_3178765_3177107 or NZ_CP016211_1_8035428_8036978.
- ATP + CoA + fa3 → AMP + PPi + fa3coa in the cytosol. FACOAL150(ISO) (EC 6.2.1.3), encoded by NZ_CP016211_1_3178765_3177107 or NZ_CP016211_1_8035428_8036978.
- ATP + CoA + fa6 → AMP + PPi + fa6coa in the cytosol. FACOAL160(ISO) (EC 6.2.1.3), encoded by NZ_CP016211_1_3178765_3177107 or NZ_CP016211_1_8035428_8036978.
- ATP + CoA + fa12 → AMP + PPi + fa12coa in the cytosol. FACOAL170(anteiso) (EC 6.2.1.3), encoded by NZ_CP016211_1_3178765_3177107 or NZ_CP016211_1_8035428_8036978.
- ATP + CoA + fa11 → AMP + PPi + fa11coa in the cytosol. FACOAL170(ISO) (EC 6.2.1.3), encoded by NZ_CP016211_1_3178765_3177107 or NZ_CP016211_1_8035428_8036978.
- ATP + CoA + Myristic acid → H+ + AMP + PPi + Myristoyl-CoA in the cytosol. acyl-coenzyme A ligase (EC 6.2.1.3), encoded by NZ_CP016211_1_3178765_3177107 or NZ_CP016211_1_8035428_8036978.
- ATP [cytosol] + CoA [cytosol] + H+ [extracellular space] + Decanoate [extracellular space] → 2 H+ [cytosol] + AMP [cytosol] + PPi [cytosol] + Decanoyl-CoA [cytosol]. fatty-acid-CoA ligase (decanoate transport via vectoral Co-A coupling) (EC 6.2.1.3), encoded by NZ_CP016211_1_3178765_3177107 or NZ_CP016211_1_8035428_8036978.
- ATP [cytosol] + CoA [cytosol] + H+ [extracellular space] + ddca [extracellular space] → 2 H+ [cytosol] + AMP [cytosol] + PPi [cytosol] + Lauroyl-CoA [cytosol]. fatty-acid-CoA ligase (dodecanoate transport via vectoral Co-A coupling) (EC 6.2.1.3), encoded by NZ_CP016211_1_3178765_3177107 or NZ_CP016211_1_8035428_8036978.
- ATP [cytosol] + CoA [cytosol] + H+ [extracellular space] + Myristic acid [extracellular space] → 2 H+ [cytosol] + AMP [cytosol] + PPi [cytosol] + Myristoyl-CoA [cytosol]. fatty-acid-CoA ligase (tetradecanoate transport via vectoral Co-A coupling) (EC 6.2.1.3), encoded by NZ_CP016211_1_3178765_3177107 or NZ_CP016211_1_8035428_8036978.
- ATP [cytosol] + CoA [cytosol] + H+ [extracellular space] + tetradecenoate [extracellular space] → H+ [cytosol] + AMP [cytosol] + PPi [cytosol] + Tetradecenoyl-CoA [cytosol]. fatty-acid-CoA ligase (tetradecenoate transport via vectoral Co-A coupling) (EC 6.2.1.3), encoded by NZ_CP016211_1_3178765_3177107 or NZ_CP016211_1_8035428_8036978.
- ATP [cytosol] + CoA [cytosol] + H+ [extracellular space] + Palmitate [extracellular space] → 2 H+ [cytosol] + AMP [cytosol] + PPi [cytosol] + Palmitoyl-CoA [cytosol]. fatty-acid-CoA ligase (hexadecanoate transport via vectoral Co-A coupling) (EC 6.2.1.3), encoded by NZ_CP016211_1_3178765_3177107 or NZ_CP016211_1_8035428_8036978.
- ATP [cytosol] + CoA [cytosol] + H+ [extracellular space] + hexadecenoate [extracellular space] → H+ [cytosol] + AMP [cytosol] + PPi [cytosol] + Hexadecenoyl-CoA [cytosol]. fatty-acid-CoA ligase (hexadecenoate transport via vectoral Co-A coupling) (EC 6.2.1.3), encoded by NZ_CP016211_1_3178765_3177107 or NZ_CP016211_1_8035428_8036978.
- ATP [cytosol] + CoA [cytosol] + H+ [extracellular space] + ocdca [extracellular space] → 2 H+ [cytosol] + AMP [cytosol] + PPi [cytosol] + strcoa [cytosol]. fatty-acid-CoA ligase (octadecanoate transport via vectoral Co-A coupling) (EC 6.2.1.3), encoded by NZ_CP016211_1_3178765_3177107 or NZ_CP016211_1_8035428_8036978.
- ATP [cytosol] + CoA [cytosol] + H+ [extracellular space] + octadecenoate [extracellular space] → H+ [cytosol] + AMP [cytosol] + PPi [cytosol] + Octadecenoyl-CoA [cytosol]. fatty-acid-CoA ligase (octadecenoate transport via vectoral Co-A coupling) (EC 6.2.1.3), encoded by NZ_CP016211_1_3178765_3177107 or NZ_CP016211_1_8035428_8036978.
- ATP [cytosol] + CoA [cytosol] + H+ [extracellular space] + Hexanoate [extracellular space] → 2 H+ [cytosol] + AMP [cytosol] + PPi [cytosol] + Hexanoyl-CoA [cytosol]. fatty-acid-CoA ligase (hexanoate transport via vectoral Co-A coupling) (EC 6.2.1.3), encoded by NZ_CP016211_1_3178765_3177107 or NZ_CP016211_1_8035428_8036978.
- ATP [cytosol] + CoA [cytosol] + H+ [extracellular space] + octanoate [extracellular space] → 2 H+ [cytosol] + AMP [cytosol] + PPi [cytosol] + Octanoyl-CoA [cytosol]. fatty-acid-CoA ligase (octanoate transport via vectoral Co-A coupling) (EC 6.2.1.3), encoded by NZ_CP016211_1_3178765_3177107 or NZ_CP016211_1_8035428_8036978.
- ATP + CoA + octanoate → H+ + AMP + PPi + Octanoyl-CoA in the cytosol. octanoyl-CoA ligase (EC 6.2.1.3), encoded by NZ_CP016211_1_3178765_3177107 or NZ_CP016211_1_8035428_8036978.
- ATP + CoA + octadecynoate → AMP + PPi + Octadecynoyl-CoA in the cytosol. fatty-acid--CoA ligase (octadecynoate) (EC 6.2.1.3), encoded by NZ_CP016211_1_3178765_3177107 or NZ_CP016211_1_8035428_8036978.
- ATP + CoA + ocdca → H+ + AMP + PPi + strcoa in the cytosol. acyl-coenzyme A ligase (EC 6.2.1.3), encoded by NZ_CP016211_1_3178765_3177107 or NZ_CP016211_1_8035428_8036978.
- ATP + CoA + ddca → H+ + AMP + PPi + Lauroyl-CoA in the cytosol. acyl-coenzyme A ligase (EC 6.2.1.3), encoded by NZ_CP016211_1_3178765_3177107 or NZ_CP016211_1_8035428_8036978.
- ATP + CoA + Decanoate → H+ + AMP + PPi + Decanoyl-CoA in the cytosol. fatty-acid--CoA ligase (decanoate), peroxisomal (EC 6.2.1.3), encoded by NZ_CP016211_1_3178765_3177107 or NZ_CP016211_1_8035428_8036978.
- ATP + CoA + Fatty acid (Iso-C16:1) ⇌ H+ + AMP + PPi + Iso-C16:1 CoA in the cytosol. fatty-acid--CoA ligase (Iso-C16:1) (EC 6.2.1.3), encoded by NZ_CP016211_1_3178765_3177107 or NZ_CP016211_1_8035428_8036978.
- ATP + CoA + Fatty acid (Anteiso-C17:1) ⇌ H+ + AMP + PPi + Anteiso-C17:1 CoA in the cytosol. fatty-acid--CoA ligase (anteiso-C17:1) (EC 6.2.1.3), encoded by NZ_CP016211_1_3178765_3177107 or NZ_CP016211_1_8035428_8036978.
- ATP + CoA + Fatty acid (Iso-C17:1) ⇌ H+ + AMP + PPi + Iso-C17:1 CoA in the cytosol. fatty-acid--CoA ligase (Iso-C17:1) (EC 6.2.1.3), encoded by NZ_CP016211_1_3178765_3177107 or NZ_CP016211_1_8035428_8036978.
- ATP + CoA + fa1 → AMP + PPi + Iso-C14:0 CoA in the cytosol. fatty-acid--CoA ligase (Iso-C14:0) (EC 6.2.1.3), encoded by NZ_CP016211_1_3178765_3177107 or NZ_CP016211_1_8035428_8036978.
- ATP + CoA + fa4 → AMP + PPi + Anteiso-C15:0 CoA in the cytosol. fatty-acid--CoA ligase (anteiso-C15:0) (EC 6.2.1.3), encoded by NZ_CP016211_1_3178765_3177107 or NZ_CP016211_1_8035428_8036978.
- ATP + CoA + fa3 → AMP + PPi + Iso-C15:0 CoA in the cytosol. fatty-acid--CoA ligase (Iso-C15:0) (EC 6.2.1.3), encoded by NZ_CP016211_1_3178765_3177107 or NZ_CP016211_1_8035428_8036978.
- ATP + CoA + fa6 → AMP + PPi + Iso-C16:0 CoA in the cytosol. fatty-acid--CoA ligase (Iso-C16:0) (EC 6.2.1.3), encoded by NZ_CP016211_1_3178765_3177107 or NZ_CP016211_1_8035428_8036978.
- ATP + CoA + fa11 → AMP + PPi + Iso-C17:0 CoA in the cytosol. fatty-acid--CoA ligase (Iso-C17:0) (EC 6.2.1.3), encoded by NZ_CP016211_1_3178765_3177107 or NZ_CP016211_1_8035428_8036978.
- ATP + CoA + Oleate → H+ + AMP + PPi + cis-octadec-9-enoyl-coa in the cytosol. acyl coa transferase (c18:1(c9)) (EC 6.2.1.3), encoded by NZ_CP016211_1_3178765_3177107 or NZ_CP016211_1_8035428_8036978.

Genes: NZ_CP016211_1_3178765_3177107, NZ_CP016211_1_8035428_8036978